Alanine and aspartate metabolism in Bacteroides vulgatus PC510
Subsystem of AGORA2 Bacteroides vulgatus PC510, a genome-scale metabolic model of Bacteroides vulgatus PC510, version 2.01. It holds 13 reactions and 17 genes.

1. 2-oxosuccinamate amidohydrolase (2OSAHL)
   2-Oxosuccinamate + H2O <=> Ammonium + Oxaloacetate  (cytosol)
   Genes: CUU_RS09570

2. Aspartate Transaminase (ASPTA), EC 2.6.1.1
   2-Oxoglutarate + L-aspartate <=> L-glutamate + Oxaloacetate  (cytosol)
   Genes: 702446.3.1434.peg or 702446.3.1737.peg

3. D-alanine--D-alanine ligase (EC 6.3.2.4) (ALAALA)
   2 D-alanine + ATP => ADP + D-Alanyl-D-alanine + H+ + phosphate  (cytosol)

4. L-alanine dehydrogenase (ALAD_L), EC 1.4.1.1
   L-alanine + H2O + NAD+ => H+ + NADH + Ammonium + Pyruvate  (cytosol)
   Genes: 702446.3.1296.peg

5. Alanine Racemase (ALAR), EC 5.1.1.1
   L-alanine <=> D-alanine  (cytosol)
   Genes: 702446.3.1882.peg

6. Argininosuccinate Lyase (ARGSL), EC 4.3.2.1
   N(omega)-(L-Arginino)succinate <=> L-arginine + Fumarate  (cytosol)
   Genes: 702446.3.250_25.peg or 702446.3.2709_26.peg

7. Argininosuccinate Synthase (ARGSS), EC 6.3.4.5
   L-aspartate + ATP + L-citrulline => AMP + N(omega)-(L-Arginino)succinate + H+ + Diphosphate  (cytosol)
   Genes: 702446.3.1078_23.peg

8. Asparagine Synthase (Glutamine-Hydrolysing) (ASNS1), EC 6.3.5.4
   L-aspartate + ATP + L-glutamine + H2O => AMP + L-asparagine + L-glutamate + H+ + Diphosphate  (cytosol)
   Genes: 702446.3.437_11.peg

9. L Aspartate ammonia ligase ADP forming (ASPNH4L)
   L-aspartate + ATP + Ammonium <=> ADP + L-asparagine + H+ + phosphate  (cytosol)
   Genes: WP_005845947.1

10. L-Asparagine Amidohydrolase / Cyanoamino Acid Metabolism / Nitrogen Metabolism Ec:3.5.1.1 Ec:3.5.1.38 (r0127)
   L-asparagine + H2O => L-aspartate + Ammonium  (cytosol)
   Genes: 702446.3.2174_15.peg or 702446.3.494_16.peg

11. asparagine synthetase (ASNS2), EC 6.3.1.1
   L-aspartate + ATP + Ammonium => AMP + L-asparagine + H+ + Diphosphate  (cytosol)
   Genes: 702446.3.773.peg

12. L-aspartate 4-carboxy-lyase (L-alanine-forming) (ASP4DC), EC 4.1.1.12
   L-aspartate + H+ <=> L-alanine + CO2  (cytosol)
   Genes: 702446.3.3380.peg

13. L-aspartase (ASPT), EC 4.3.1.1
   L-aspartate => Fumarate + Ammonium  (cytosol)
   Genes: (CUU_RS12805 or WP_005841516.1) or WP_005842624.1

Genes: CUU_RS09570, 702446.3.1296.peg, 702446.3.1882.peg, 702446.3.250_25.peg, 702446.3.2709_26.peg, 702446.3.1078_23.peg, 702446.3.437_11.peg, 702446.3.773.peg, 702446.3.3380.peg, WP_005845947.1, CUU_RS12805, WP_005841516.1, WP_005842624.1, 702446.3.1434.peg, 702446.3.1737.peg, 702446.3.2174_15.peg, 702446.3.494_16.peg